Polypeptide chain elongation in Actinoalloteichus hoggarensis

Class: Protein biosynthesis. Proteins placed by automatic annotation (unreviewed entries).

Other members. Genes: efp (AHOG_11470, A0A221W2I7)
